Protein sumoylation in Candidozyma duobushaemuli

Class: Protein modification. Proteins placed by automatic annotation (unreviewed entries).

Other members. Genes: CXQ87_002284 (A0A2V1A7X2), CXQ87_002375 (A0A2V1A8F0), CXQ87_004330 (A0A2V1AEL9)
